# Lipoic acid metabolism - Pristimantibacillus lignocellulolyticus
KEGG pathway plig00785
Organism: Pristimantibacillus lignocellulolyticus (Prokaryotes > Bacteria > Bacilli > Pristimantibacillus)
Genes are placed on KEGG's reference pathway by orthology. The organism may not use every step.
Class: Metabolism > Metabolism of cofactors and vitamins

Pyruvate oxidation, pyruvate => acetyl-CoA (module M00307, complete in this genome)
Step 1: Pyruvate + Thiamin diphosphate => 2-(alpha-Hydroxyethyl)thiamine diphosphate. Pyruvate + Thiamin diphosphate <=> 2-(alpha-Hydroxyethyl)thiamine diphosphate + CO2 (R00014, EC 1.2.4.1). Catalysed by pyruvate dehydrogenase E1 component subunit alpha: pdhA (NAG76_19165); pyruvate dehydrogenase E1 component subunit beta: NAG76_19160.
Step 2: 2-(alpha-Hydroxyethyl)thiamine diphosphate + Enzyme N6-(lipoyl)lysine <=> [Dihydrolipoyllysine-residue acetyltransferase] S-acetyldihydrolipoyllysine + Thiamin diphosphate (R03270, EC 1.2.4.1). Catalysed by pyruvate dehydrogenase E1 component subunit alpha: pdhA; pyruvate dehydrogenase E1 component subunit beta: NAG76_19160.
Step 3: [Dihydrolipoyllysine-residue acetyltransferase] S-acetyldihydrolipoyllysine => Acetyl-CoA + Enzyme N6-(dihydrolipoyl)lysine. Acetyl-CoA + Enzyme N6-(dihydrolipoyl)lysine <=> CoA + [Dihydrolipoyllysine-residue acetyltransferase] S-acetyldihydrolipoyllysine (R02569, EC 2.3.1.12). Catalysed by pyruvate dehydrogenase E2 component (dihydrolipoyllysine-residue acetyltransferase): NAG76_19155.
* Alternative to steps 1-3: Pyruvate => Acetyl-CoA. Pyruvate + CoA + NAD+ <=> Acetyl-CoA + CO2 + NADH + H+ (R00209, EC 1.2.1.104). Catalysed by pyruvate dehydrogenase E1 component subunit alpha: pdhA; pyruvate dehydrogenase E1 component subunit beta: NAG76_19160; dihydrolipoyl dehydrogenase: lpdA (NAG76_19150), lpdA (NAG76_20605); pyruvate dehydrogenase E2 component (dihydrolipoyllysine-residue acetyltransferase): NAG76_19155.
Step 4: Enzyme N6-(dihydrolipoyl)lysine <=> Enzyme N6-(lipoyl)lysine. Enzyme N6-(dihydrolipoyl)lysine + NAD+ <=> Enzyme N6-(lipoyl)lysine + NADH + H+ (R07618, EC 1.8.1.4). Catalysed by dihydrolipoyl dehydrogenase: lpdA.

Lipoic acid biosynthesis, plants and bacteria, octanoyl-ACP => dihydrolipoyl-E2/H (module M00881, complete in this genome)
Step 1: Octanoyl-[acp] => [Lipoyl-carrier protein E2]-N6-octanoyl-L-lysine. Octanoyl-[acp] + Lipoyl-carrier protein E2 <=> [Lipoyl-carrier protein E2]-N6-octanoyl-L-lysine + Acyl-carrier protein (R12427, EC 2.3.1.181). Catalysed by lipoyl(octanoyl) transferase: lipB (NAG76_20585).
Step 2: [Lipoyl-carrier protein E2]-N6-octanoyl-L-lysine => Enzyme N6-(dihydrolipoyl)lysine. [Lipoyl-carrier protein E2]-N6-octanoyl-L-lysine + [Fe-S] cluster scaffold protein carrying a [4Fe-4S]2+ cluster + 2 S-Adenosyl-L-methionine + 2 Reduced [2Fe-2S] ferredoxin + 8 H+ <=> Enzyme N6-(dihydrolipoyl)lysine + [Fe-S] cluster scaffold protein + 2 Hydrogen sulfide + 4 Fe2+ + 2 L-Methionine + 2 5'-Deoxyadenosine + 2 Oxidized [2Fe-2S] ferredoxin (R12423, EC 2.8.1.8). Catalysed by lipoyl synthase: lipA (NAG76_12775).
Step 3: From the substrate of step 1: Octanoyl-[acp] => [Glycine cleavage system H]-N6-octanoyl-L-lysine. Octanoyl-[acp] + Glycine cleavage system H <=> [Glycine cleavage system H]-N6-octanoyl-L-lysine + Acyl-carrier protein (R12428, EC 2.3.1.181). Catalysed by lipoyl(octanoyl) transferase: lipB.
Step 4: [Glycine cleavage system H]-N6-octanoyl-L-lysine => Dihydrolipoylprotein. [Glycine cleavage system H]-N6-octanoyl-L-lysine + [Fe-S] cluster scaffold protein carrying a [4Fe-4S]2+ cluster + 2 S-Adenosyl-L-methionine + 2 Reduced [2Fe-2S] ferredoxin + 8 H+ <=> Dihydrolipoylprotein + [Fe-S] cluster scaffold protein + 2 Hydrogen sulfide + 4 Fe2+ + 2 L-Methionine + 2 5'-Deoxyadenosine + 2 Oxidized [2Fe-2S] ferredoxin (R12424, EC 2.8.1.8). Catalysed by lipoyl synthase: lipA.

Further reactions
* Dihydrolipoylprotein => Enzyme N6-(dihydrolipoyl)lysine. Dihydrolipoylprotein + Lipoyl-carrier protein E2 <=> Glycine cleavage system H + Enzyme N6-(dihydrolipoyl)lysine (R12432, EC 2.3.1.204). Catalysed by lipoyl-[GcvH]:protein N-lipoyltransferase: NAG76_01845.
* Dihydrolipoylprotein <=> Lipoylprotein. Dihydrolipoylprotein + NAD+ <=> Lipoylprotein + NADH + H+ (R03815, EC 1.8.1.4). Catalysed by dihydrolipoyl dehydrogenase: lpdA.
* Links Enzyme N6-(dihydrolipoyl)lysine + 2-Methylpropanoyl-CoA and [Dihydrolipoyllysine-residue (2-methylpropanoyl)transferase] S-(2-methylpropanoyl)dihydrolipoyllysine. 2-Methylpropanoyl-CoA + Enzyme N6-(dihydrolipoyl)lysine <=> CoA + [Dihydrolipoyllysine-residue (2-methylpropanoyl)transferase] S-(2-methylpropanoyl)dihydrolipoyllysine (R02662, EC 2.3.1.168). Catalysed by 2-oxoisovalerate dehydrogenase E2 component (dihydrolipoyl transacylase): NAG76_20590.
* Links Enzyme N6-(dihydrolipoyl)lysine + (S)-2-Methylbutanoyl-CoA and [Dihydrolipoyllysine-residue (2-methylpropanoyl)transferase] S-(2-methylbutanoyl)dihydrolipoyllysine. (S)-2-Methylbutanoyl-CoA + Enzyme N6-(dihydrolipoyl)lysine <=> CoA + [Dihydrolipoyllysine-residue (2-methylpropanoyl)transferase] S-(2-methylbutanoyl)dihydrolipoyllysine (R03174, EC 2.3.1.168). Catalysed by 2-oxoisovalerate dehydrogenase E2 component (dihydrolipoyl transacylase): NAG76_20590.
* Links Enzyme N6-(dihydrolipoyl)lysine + 3-Methylbutanoyl-CoA and [Dihydrolipoyllysine-residue (2-methylpropanoyl)transferase] S-(3-methylbutanoyl)dihydrolipoyllysine. 3-Methylbutanoyl-CoA + Enzyme N6-(dihydrolipoyl)lysine <=> CoA + [Dihydrolipoyllysine-residue (2-methylpropanoyl)transferase] S-(3-methylbutanoyl)dihydrolipoyllysine (R04097, EC 2.3.1.168). Catalysed by 2-oxoisovalerate dehydrogenase E2 component (dihydrolipoyl transacylase): NAG76_20590.
* 2-Oxoglutarate + Thiamin diphosphate => 3-Carboxy-1-hydroxypropyl-ThPP. 2-Oxoglutarate + Thiamin diphosphate <=> 3-Carboxy-1-hydroxypropyl-ThPP + CO2 (R00621, EC 1.2.4.2). Catalysed by 2-oxoglutarate dehydrogenase E1 component: NAG76_13085.
* 3-Carboxy-1-hydroxypropyl-ThPP + Enzyme N6-(lipoyl)lysine <=> [Dihydrolipoyllysine-residue succinyltransferase] S-succinyldihydrolipoyllysine + Thiamin diphosphate (R03316, EC 1.2.4.2). Catalysed by 2-oxoglutarate dehydrogenase E1 component: NAG76_13085.
* Links Thiamin diphosphate + 3-Methyl-2-oxobutanoic acid and 2-Methyl-1-hydroxypropyl-ThPP. 3-Methyl-2-oxobutanoic acid + Thiamin diphosphate <=> 2-Methyl-1-hydroxypropyl-ThPP + CO2 (R07599, EC 1.2.4.4). Catalysed by 2-oxoisovalerate dehydrogenase E1 component subunit alpha: NAG76_20600; 2-oxoisovalerate dehydrogenase E1 component subunit beta: NAG76_20595.
* Links 2-Methyl-1-hydroxypropyl-ThPP + Enzyme N6-(lipoyl)lysine and Thiamin diphosphate + [Dihydrolipoyllysine-residue (2-methylpropanoyl)transferase] S-(2-methylpropanoyl)dihydrolipoyllysine. 2-Methyl-1-hydroxypropyl-ThPP + Enzyme N6-(lipoyl)lysine <=> [Dihydrolipoyllysine-residue (2-methylpropanoyl)transferase] S-(2-methylpropanoyl)dihydrolipoyllysine + Thiamin diphosphate (R07600, EC 1.2.4.4). Catalysed by 2-oxoisovalerate dehydrogenase E1 component subunit alpha: NAG76_20600; 2-oxoisovalerate dehydrogenase E1 component subunit beta: NAG76_20595.
* Links Thiamin diphosphate + 4-Methyl-2-oxopentanoate and 3-Methyl-1-hydroxybutyl-ThPP. 4-Methyl-2-oxopentanoate + Thiamin diphosphate <=> 3-Methyl-1-hydroxybutyl-ThPP + CO2 (R07601, EC 1.2.4.4). Catalysed by 2-oxoisovalerate dehydrogenase E1 component subunit alpha: NAG76_20600; 2-oxoisovalerate dehydrogenase E1 component subunit beta: NAG76_20595.
* Links 3-Methyl-1-hydroxybutyl-ThPP + Enzyme N6-(lipoyl)lysine and Thiamin diphosphate + [Dihydrolipoyllysine-residue (2-methylpropanoyl)transferase] S-(3-methylbutanoyl)dihydrolipoyllysine. 3-Methyl-1-hydroxybutyl-ThPP + Enzyme N6-(lipoyl)lysine <=> [Dihydrolipoyllysine-residue (2-methylpropanoyl)transferase] S-(3-methylbutanoyl)dihydrolipoyllysine + Thiamin diphosphate (R07602, EC 1.2.4.4). Catalysed by 2-oxoisovalerate dehydrogenase E1 component subunit alpha: NAG76_20600; 2-oxoisovalerate dehydrogenase E1 component subunit beta: NAG76_20595.
* Links Thiamin diphosphate + (S)-3-Methyl-2-oxopentanoic acid and 2-Methyl-1-hydroxybutyl-ThPP. (S)-3-Methyl-2-oxopentanoic acid + Thiamin diphosphate <=> 2-Methyl-1-hydroxybutyl-ThPP + CO2 (R07603, EC 1.2.4.4). Catalysed by 2-oxoisovalerate dehydrogenase E1 component subunit alpha: NAG76_20600; 2-oxoisovalerate dehydrogenase E1 component subunit beta: NAG76_20595.
* Links 2-Methyl-1-hydroxybutyl-ThPP + Enzyme N6-(lipoyl)lysine and Thiamin diphosphate + [Dihydrolipoyllysine-residue (2-methylpropanoyl)transferase] S-(2-methylbutanoyl)dihydrolipoyllysine. 2-Methyl-1-hydroxybutyl-ThPP + Enzyme N6-(lipoyl)lysine <=> [Dihydrolipoyllysine-residue (2-methylpropanoyl)transferase] S-(2-methylbutanoyl)dihydrolipoyllysine + Thiamin diphosphate (R07604, EC 1.2.4.4). Catalysed by 2-oxoisovalerate dehydrogenase E1 component subunit alpha: NAG76_20600; 2-oxoisovalerate dehydrogenase E1 component subunit beta: NAG76_20595.
* [Dihydrolipoyllysine-residue succinyltransferase] S-glutaryldihydrolipoyllysine => Enzyme N6-(dihydrolipoyl)lysine + Glutaryl-CoA. Glutaryl-CoA + Enzyme N6-(dihydrolipoyl)lysine <=> CoA + [Dihydrolipoyllysine-residue succinyltransferase] S-glutaryldihydrolipoyllysine (R02571, EC 2.3.1.61). Catalysed by 2-oxoglutarate dehydrogenase E2 component (dihydrolipoamide succinyltransferase): odhB (NAG76_13090).
* [Dihydrolipoyllysine-residue succinyltransferase] S-succinyldihydrolipoyllysine => Succinyl-CoA + Enzyme N6-(dihydrolipoyl)lysine. Succinyl-CoA + Enzyme N6-(dihydrolipoyl)lysine <=> CoA + [Dihydrolipoyllysine-residue succinyltransferase] S-succinyldihydrolipoyllysine (R02570, EC 2.3.1.61). Catalysed by 2-oxoglutarate dehydrogenase E2 component (dihydrolipoamide succinyltransferase): odhB.
* (R)-Lipoate => Lipoyl-AMP. ATP + (R)-Lipoate <=> Diphosphate + Lipoyl-AMP (R07770, EC 6.3.1.20). Catalysed by lipoate---protein ligase: NAG76_02935.
* Octanoic acid => [Lipoyl-carrier protein E2]-N6-octanoyl-L-lysine. ATP + Octanoic acid + Lipoyl-carrier protein E2 <=> [Lipoyl-carrier protein E2]-N6-octanoyl-L-lysine + AMP + Diphosphate (R12429, EC 6.3.1.20). Catalysed by lipoate---protein ligase: NAG76_02935.
* (R)-Lipoate => Lipoylprotein. ATP + (R)-Lipoate + Glycine cleavage system H <=> Lipoylprotein + AMP + Diphosphate (R12433, EC 6.3.1.20). Catalysed by lipoate---protein ligase: NAG76_02935.
* Dihydrolipoate => Dihydrolipoyl-AMP. ATP + Dihydrolipoate <=> Dihydrolipoyl-AMP + Diphosphate (R12434). Catalysed by lipoate---protein ligase: NAG76_02935.
* (R)-Lipoate => Enzyme N6-(lipoyl)lysine. ATP + (R)-Lipoate + Lipoyl-carrier protein E2 <=> Enzyme N6-(lipoyl)lysine + AMP + Diphosphate (R12449, EC 6.3.1.20). Catalysed by lipoate---protein ligase: NAG76_02935.

Modules complete in this genome
* Pyruvate oxidation, pyruvate => acetyl-CoA (M00307)
* Lipoic acid biosynthesis, plants and bacteria, octanoyl-ACP => dihydrolipoyl-E2/H (M00881)
